AGORA2 Aeromonas veronii TH0426: Pyrimidine catabolism
Organism: Aeromonas veronii TH0426
12 reactions and 12 genes.

- cytosine + H2O + H+ => Ammonium + uracil in the cytosol. Cytosine Deaminase (EC 3.5.4.1), encoded by Aeromonas_veronii_TH0426__.RAST.CDS.121.
- phosphate + Uridine <=> alpha-D-Ribose 1-phosphate + uracil in the cytosol. Pyrimidine-Nucleoside Phosphorylase (Uracil) (EC 2.4.2.2, 2.4.2.3), encoded by Aeromonas_veronii_TH0426__.RAST.CDS.3363.
- dUTP + H2O => dUMP + H+ + Diphosphate in the cytosol. DUTP Diphosphatase (EC 3.6.1.-, 3.6.1.23, 3.6.1.9), encoded by Aeromonas_veronii_TH0426__.RAST.CDS.188 or Aeromonas_veronii_TH0426__.RAST.CDS.187 or Aeromonas_veronii_TH0426__.RAST.CDS.212.
- dUMP + H2O => Deoxyuridine + phosphate in the cytosol. 5-Nucleotidase (dUMP) (EC 3.1.3.5, 3.1.3.89), encoded by (Aeromonas_veronii_TH0426__.RAST.CDS.1649 or Aeromonas_veronii_TH0426__.RAST.CDS.1346 or Aeromonas_veronii_TH0426__.RAST.CDS.1147 or Aeromonas_veronii_TH0426__.RAST.CDS.1710) or Aeromonas_veronii_TH0426__.RAST.CDS.1018.
- 5-Methylcytosine + H2O + H+ => Ammonium + Thymine in the cytosol. 5-Methylcytosine aminohydrolase (EC 3.5.4.1), encoded by Aeromonas_veronii_TH0426__.RAST.CDS.121.
- phosphate + Thymidine <=> 2-Deoxy-D-ribose 1-phosphate + Thymine in the cytosol. Thymidine Phosphorylase (EC 2.4.2.2, 2.4.2.4), encoded by Aeromonas_veronii_TH0426__.RAST.CDS.4139.
- H2O + UMP => phosphate + Uridine in the cytosol. 5-Nucleotidase (UMP) (EC 3.1.3.5), encoded by Aeromonas_veronii_TH0426__.RAST.CDS.1147 or Aeromonas_veronii_TH0426__.RAST.CDS.1346 or Aeromonas_veronii_TH0426__.RAST.CDS.1649 or Aeromonas_veronii_TH0426__.RAST.CDS.1710.
- dCMP + H2O => Deoxycytidine + phosphate in the cytosol. 5-Nucleotidase (dCMP) (EC 3.1.3.5, 3.1.3.89), encoded by Aeromonas_veronii_TH0426__.RAST.CDS.1147 or Aeromonas_veronii_TH0426__.RAST.CDS.1649 or Aeromonas_veronii_TH0426__.RAST.CDS.1346 or Aeromonas_veronii_TH0426__.RAST.CDS.1710.
- Deoxycytidine + H2O + H+ => Deoxyuridine + Ammonium in the cytosol. Deoxycytidine Deaminase (EC 3.5.4.5), encoded by Aeromonas_veronii_TH0426__.RAST.CDS.2048.
- CMP + H2O => Cytidine + phosphate in the cytosol. 5-Nucleotidase (CMP) (EC 3.1.3.5, 3.1.3.91), encoded by Aeromonas_veronii_TH0426__.RAST.CDS.1346 or Aeromonas_veronii_TH0426__.RAST.CDS.1649 or Aeromonas_veronii_TH0426__.RAST.CDS.1147 or Aeromonas_veronii_TH0426__.RAST.CDS.1710.
- Cytidine + H2O + H+ => Ammonium + Uridine in the cytosol. Cytidine Deaminase (EC 3.5.4.5), encoded by Aeromonas_veronii_TH0426__.RAST.CDS.2048.
- dTMP + H2O => phosphate + Thymidine in the cytosol. 5-Nucleotidase (dTMP) (EC 3.1.3.35, 3.1.3.5, 3.1.3.89), encoded by Aeromonas_veronii_TH0426__.RAST.CDS.1346 or Aeromonas_veronii_TH0426__.RAST.CDS.1649 or Aeromonas_veronii_TH0426__.RAST.CDS.1147 or Aeromonas_veronii_TH0426__.RAST.CDS.1710.